Organism: Homo sapiens

Components:
- MANEA (Glycoprotein endo-alpha-1,2-mannosidase, UniProt Q5SRI9)
- OLFM1 (Noelin, UniProt Q99784)

hu.MAP: huMAP3_04586.1
Evidence: machine learning method evidence used in automatic assertion (ECO:0008004)

Complex: Predicted complex MANEA-OLFM1
Complex Portal accession: CPX-24514